Organism: Fragaria vesca
Source: MapMan bin assignment (PLAZA 5.0)

Genes assigned to this bin (1):
- FvH4_5g01170

MapMan bin: Secondary metabolism > phenolics > flavonoid biosynthesis > anthocyanidins > anthocyanidin synthase
Identifier: 9.2.2.10.2
Parent bin: Secondary metabolism > phenolics > flavonoid biosynthesis > anthocyanidins
